DNA damage response > DNA damage sensing and signalling > DNA damage checkpoint activation > ATR-ATRIP DNA damage sensor complex > kinase co-activator component ATRIP
Cenchrus purpureus, MapMan bin assignment (PLAZA 5.0)

Identifier: 14.1.3.1.2
Parent bin: DNA damage response > DNA damage sensing and signalling > DNA damage checkpoint activation > ATR-ATRIP DNA damage sensor complex

Genes assigned to this bin (2):
- GWHGAORA015159
- GWHGAORA058152
